N-glycan degradation in Salmonella enterica subsp enterica serovar Agona str 01 O 05
Subsystem of AGORA2 Salmonella enterica subsp enterica serovar Agona str 01 O 05, a genome-scale metabolic model of Salmonella enterica subsp enterica serovar Agona str 01 O 05, version 2.01. It holds 8 reactions and 9 genes.

- alpha-L-Fucoside + H2O ⇌ L-fucose + alcohol in the cytosol. alpha-L-fucoside fucohydrolase, encoded by WP_000024783.1.
- CMP-N-acetyl-beta-neuraminate(2-) + alpha-N-acetylneuraminosyl-(2->3)-beta-D-galactosyl-(1->4)-beta-D-glucosylceramide(1-) ⇌ CMP + GD3 + H+ in the cytosol. CMP-N-acetylneuraminate:alpha-N-acetylneuraminyl-2,3-beta-D-galactoside alpha-2,8-N-acetylneuraminyltransferase, encoded by SA01_RS16595 or WP_000348074.1.
- alpha-N-Acetylneuraminyl-2,3-beta-D-galactosyl-R + CMP-N-acetyl-beta-neuraminate(2-) ⇌ alpha-N-Acetylneuraminyl-2,8-alpha-N-acetylneuraminyl-2,3-beta-D- galactosyl-R + CMP + H+ in the cytosol. CMP-N-acetylneuraminate:alpha-N-acetylneuraminyl-2,3-beta-D-galactoside alpha-2,8-N-acetylneuraminyltransferase, encoded by SA01_RS16595 or WP_000348074.1.
- N-acetylneuraminate + GT1b ⇌ GQ1 + H2O in the cytosol. Acylneuraminyl hydrolase, encoded by WP_000871527.1 or SA01_RS22300.
- N-acetylneuraminate + D-galactosyl-N-acylsphingosine + H+ ⇌ N-Acetylneuraminyl-Galactosylceramide + H2O in the cytosol. Acylneuraminyl hydrolase, encoded by WP_000871527.1 or SA01_RS22300.
- D-galactopyranose 1-phosphate + H2O ⇌ L-Galactose + phosphate in the cytosol. beta-L-galactose-1-phosphate phosphohydrolase, encoded by WP_000830109.1.
- Dolichyl phosphate D-mannose, human liver homolog + 10 H2O ⇌ dolichyl phosphate(2-) + 10 H+ + 10 D-Mannose in the cytosol. Dolichyl-beta-D-mannosyl-phosphate dolichylphosphohydrolase, encoded by WP_000595626.1.
- D-Galactosyl-1,4-beta-D-glucosyl-R + UDP-D-galactose(2-) ⇌ D-Galactosyl-1,3-beta-D-galactosyl-1,4-beta-D-glucosyl-R + H+ + UDP in the cytosol. UDP-alpha-D-galactose:D-galactosyl-(1->4)-beta-D-glucosyl-R 3-beta-galactosyltransferase, encoded by SA01_RS26765 or WP_000741214.1.